Organism: Zostera marina
Source: MapMan bin assignment (PLAZA 5.0)

Component SF3B1 (1):
Zosma05g17360

Component SF3B3 (1):
Zosma06g18440

Component SF3B4 (1):
Zosma06g02510

Component SF3B5 (2):
Zosma01g17700, Zosma06g10340

Component SF3B6 (1):
Zosma04g04110

MapMan bin: RNA processing > pre-mRNA splicing > U2-type-intron-specific major spliceosome > U2 small nuclear ribonucleoprotein particle (snRNP) > splicing factor 3B complex
Identifier: 16.2.1.2.4
Parent bin: RNA processing > pre-mRNA splicing > U2-type-intron-specific major spliceosome > U2 small nuclear ribonucleoprotein particle (snRNP)
Child terms with annotated genes: RNA processing > pre-mRNA splicing > U2-type-intron-specific major spliceosome > U2 small nuclear ribonucleoprotein particle (snRNP) > splicing factor 3B complex > component SF3B1 (1); RNA processing > pre-mRNA splicing > U2-type-intron-specific major spliceosome > U2 small nuclear ribonucleoprotein particle (snRNP) > splicing factor 3B complex > component SF3B3 (1); RNA processing > pre-mRNA splicing > U2-type-intron-specific major spliceosome > U2 small nuclear ribonucleoprotein particle (snRNP) > splicing factor 3B complex > component SF3B4 (1); RNA processing > pre-mRNA splicing > U2-type-intron-specific major spliceosome > U2 small nuclear ribonucleoprotein particle (snRNP) > splicing factor 3B complex > component SF3B5 (2); RNA processing > pre-mRNA splicing > U2-type-intron-specific major spliceosome > U2 small nuclear ribonucleoprotein particle (snRNP) > splicing factor 3B complex > component SF3B6 (1)
